XMP biosynthesis via salvage pathway in Paracoccus onubensis

Class: Purine metabolism. Proteins placed by automatic annotation (unreviewed entries).

Sub-pathway: XMP from xanthine
Step 1 of 1: xanthine phosphoribosyltransferase (EC 2.4.2.22); hypoxanthine phosphoribosyltransferase (EC 2.4.2.8). Genes: gpt (D3P04_15390, A0A418SS33)
  XMP + diphosphate = xanthine + 5-phospho-alpha-D-ribose 1-diphosphate [RHEA:10800]
  IMP + diphosphate = hypoxanthine + 5-phospho-alpha-D-ribose 1-diphosphate [RHEA:17973]
  GMP + diphosphate = guanine + 5-phospho-alpha-D-ribose 1-diphosphate [RHEA:25424]
